One subsystem of EMBL GEMs Colwellia marinimaniae MTCD1, a genome-scale metabolic model of Colwellia marinimaniae MTCD1: 11 reactions and 24 genes.
The model file names no subsystems; reactions are grouped by the subsystem or pathway that their identifiers have in BiGG, VMH, KEGG or MetaCyc, so a group may be only a fragment of its pathway.

1. Cytochrome oxidase bd (ubiquinol-8: 2 protons) (periplasm)
   2 H+ [cytosol] + 0.5 O2 [cytosol] + Ubiquinol-8 [cytosol] → H2O [cytosol] + Ubiquinone-8 [cytosol] + 2 H+ [periplasm]
   Genes: WP_057181795.1 and WP_057181796.1

2. NADPH Quinone Reductase (Ubiquinone-8)
   H+ + NADPH + Ubiquinone-8 → NADP+ + Ubiquinol-8  (cytosol)
   Genes: WP_057179837.1

3. NAD transhydrogenase, EC 1.6.1.3
   NAD+ + NADPH → NADH + NADP+  (cytosol)
   Genes: WP_057179410.1

4. Nitrite Reductase (NADH), EC 1.7.1.4
   5 H+ + 3 NADH + Nitrite → 2 H2O + 3 NAD+ + Ammonium  (cytosol)
   Genes: WP_057183345.1 and WP_057183348.1

5. QRr
   H+ + NADPH + Ubiquinone → NADP+ + Ubiquinol  (cytosol)
   Genes: WP_082606461.1

6. Succinate dehyrdogenase
   FADH2 + Ubiquinone-8 → FAD + Ubiquinol-8  (cytosol)
   Genes: WP_057181175.1 and WP_057181176.1 and WP_057181177.1 and WP_057181178.1

7. Succinate dehydrogenase (irreversible)
   Ubiquinone-8 + Succinate → Fumarate + Ubiquinol-8  (cytosol)
   Genes: WP_057181175.1 and WP_057181176.1 and WP_057181177.1 and WP_057181178.1

8. Thioredoxin reductase (NADPH), EC 1.8.1.9
   H+ + NADPH + Oxidized thioredoxin → NADP+ + Reduced thioredoxin  (cytosol)
   Genes: WP_057180895.1 or WP_057181167.1 or WP_057182757.1 or WP_057182878.1 or WP_082606397.1 or (WP_057179277.1 and WP_057180895.1) or (WP_057180895.1 and WP_057181167.1)

9. CYO1a
   2 H+ [cytosol] + 2 Ferricytochrome c [cytosol] + Ubiquinol [cytosol] → 2 H+ [extracellular space] + 2 Ferrocytochrome c C42H53FeN8O6S2 [cytosol] + Ubiquinone [cytosol]

10. CYO1b
   0.5 O2 + 2 Ferrocytochrome c C42H53FeN8O6S2 → H2O + 2 Ferricytochrome c  (cytosol)
   Genes: WP_057179307.1 and WP_057179308.1 and WP_057179309.1 and WP_088568900.1

11. CYO1 KT
   2 H+ [cytosol] + Ubiquinol-8 [cytosol] + 2 Ferricytochrome c [cytosol] → Ubiquinone-8 [cytosol] + 2 H+ [periplasm] + 2 Ferrocytochrome c C42H53FeN8O6S2 [cytosol]
   Genes: WP_057182465.1 and WP_057182466.1 and WP_057182700.1

Genes: WP_057179307.1, WP_057179308.1, WP_057179309.1, WP_088568900.1, WP_057182465.1, WP_057182466.1, WP_057182700.1, WP_057181795.1, WP_057181796.1, WP_057179837.1, WP_057179410.1, WP_057183345.1, WP_057183348.1, WP_082606461.1, WP_057181175.1, WP_057181176.1, WP_057181177.1, WP_057181178.1, WP_057180895.1, WP_057181167.1, WP_057182757.1, WP_057182878.1, WP_082606397.1, WP_057179277.1

Subsystem: Oxidative Phosphorylation